Organism: Nitrosomonas supralitoralis. Proteins placed by automatic annotation (unreviewed entries).

Sub-pathway: N(2)-acetyl-L-ornithine from L-glutamate
Step 1 of 4: amino-acid N-acetyltransferase (EC 2.3.1.1). Genes: argA (C7H79_15370, A0A2P7NRN7)
  L-glutamate + acetyl-CoA = N-acetyl-L-glutamate + CoA + H(+) [RHEA:24292]
Step 1 of 4: amino-acid N-acetyltransferase (EC 2.3.1.1); glutamate N-acetyltransferase (EC 2.3.1.35). Genes: argJ (C7H79_02240, A0A2P7NYV7)
  L-glutamate + acetyl-CoA = N-acetyl-L-glutamate + CoA + H(+) [RHEA:24292]
  N(2)-acetyl-L-ornithine + L-glutamate = N-acetyl-L-glutamate + L-ornithine [RHEA:15349]
Step 2 of 4: acetylglutamate kinase (EC 2.7.2.8). Genes: argB (C7H79_01430, A0A2P7NZ18)
  N-acetyl-L-glutamate + ATP = N-acetyl-L-glutamyl 5-phosphate + ADP [RHEA:14629]
Step 3 of 4: N-acetyl-gamma-glutamyl-phosphate reductase (EC 1.2.1.38). Genes: argC (C7H79_04245, A0A2P7NXP3)
  N-acetyl-L-glutamate 5-semialdehyde + phosphate + NADP(+) = N-acetyl-L-glutamyl 5-phosphate + NADPH + H(+) [RHEA:21588]
Step 4 of 4: acetylornithine transaminase (EC 2.6.1.11). Genes: argD (C7H79_04770, A0A2P7NX09)
  N(2)-acetyl-L-ornithine + 2-oxoglutarate = N-acetyl-L-glutamate 5-semialdehyde + L-glutamate [RHEA:18049]

Sub-pathway: carbamoyl phosphate from bicarbonate
Step 1 of 1: carbamoyl-phosphate synthase (glutamine-hydrolyzing) (EC 6.3.5.5). Genes: carA (C7H79_08485, A0A2P7NVB9)
  hydrogencarbonate + L-glutamine + 2 ATP + H2O = carbamoyl phosphate + L-glutamate + 2 ADP + phosphate + 2 H(+) [RHEA:18633]
  L-glutamine + H2O = L-glutamate + NH4(+) [RHEA:15889]
Step 1 of 1: carbamoyl-phosphate synthase (glutamine-hydrolyzing) (EC 6.3.5.5); carbamoyl-phosphate synthase (ammonia) (EC 6.3.4.16). Genes: carB (C7H79_08480, A0A2P7NVB8)
  hydrogencarbonate + L-glutamine + 2 ATP + H2O = carbamoyl phosphate + L-glutamate + 2 ADP + phosphate + 2 H(+) [RHEA:18633]
  hydrogencarbonate + NH4(+) + 2 ATP = carbamoyl phosphate + 2 ADP + phosphate + 2 H(+) [RHEA:18029]

Sub-pathway: L-arginine from L-ornithine and carbamoyl phosphate
Step 1 of 3: ornithine carbamoyltransferase (EC 2.1.3.3). Genes: argF (C7H79_04775, A0A2P7NX20)
  carbamoyl phosphate + L-ornithine = L-citrulline + phosphate + H(+) [RHEA:19513]
Step 2 of 3: argininosuccinate synthase (EC 6.3.4.5). Genes: argG (C7H79_04780, A0A2P7NX14)
  L-citrulline + L-aspartate + ATP = 2-(N(omega)-L-arginino)succinate + AMP + diphosphate + H(+) [RHEA:10932]
Step 3 of 3: argininosuccinate lyase (EC 4.3.2.1). Genes: argH (C7H79_10580, A0A2P7NU86)
  2-(N(omega)-L-arginino)succinate = fumarate + L-arginine [RHEA:24020]

Pathway: L-arginine biosynthesis (amino-acid biosynthesis) in Nitrosomonas supralitoralis.
